# Chromatin organisation > post-translational histone modification > histone deacetylation

Organism: Panicum hallii
Source: MapMan bin assignment (PLAZA 5.0)

Chromatin organisation > post-translational histone modification > histone deacetylation > HD1 histone deacetylase family (19):
- Pahal.1G017200
- Pahal.1G086400
- Pahal.1G090100
- Pahal.2G034700
- Pahal.2G439200
- Pahal.3G050300
- Pahal.3G103200
- Pahal.3G150100
- Pahal.3G261300
- Pahal.4G100100
- Pahal.4G105200
- Pahal.4G295800
- Pahal.5G266300
- Pahal.5G444600
- Pahal.6G147600
- Pahal.7G064200
- Pahal.7G109500
- Pahal.7G138200
- Pahal.9G304900

Chromatin organisation > post-translational histone modification > histone deacetylation > HD2 histone deacetylase (3):
- Pahal.5G049100
- Pahal.5G049000
- Pahal.3G150600

Chromatin organisation > post-translational histone modification > histone deacetylation > SIRTUIN histone deacetylase (2):
Pahal.3G048300, Pahal.7G054100

Identifier: 12.3.2
Parent bin: Chromatin organisation > post-translational histone modification
Child terms with annotated genes: Chromatin organisation > post-translational histone modification > histone deacetylation > HD1 histone deacetylase family (19); Chromatin organisation > post-translational histone modification > histone deacetylation > HD2 histone deacetylase (3); Chromatin organisation > post-translational histone modification > histone deacetylation > SIRTUIN histone deacetylase (2)
